# Decorospora gaudefroyi v1.0 (Decga1)

Carbohydrate-active enzymes of this genome, by CAZy family (JGI protein ids).
Taxonomy ID: 184978
Lineage: cellular organisms; Eukaryota; Opisthokonta; Fungi; Dikarya; Ascomycota; saccharomyceta; Pezizomycotina; leotiomyceta; dothideomyceta; Dothideomycetes; Pleosporomycetidae; Pleosporales; Pleosporineae; Pleosporaceae; Decorospora
PMID: 32206138
Glycoside Hydrolases (GH) in 207 proteins; GlycosylTransferases (GT) in 97 proteins; Polysaccharide Lyases (PL) in 10 proteins; Carbohydrate Esterases (CE) in 34 proteins; Auxiliary Activitys (AA) in 75 proteins; Carbohydrate-Binding Modules (CBM) in 61 proteins

GH1
  420096
GH2
  154161
  624360
  493487
GH3
  626938
  608378
  597014
  203050
  569683
  573133
  566417
  556999
  566123
  600161
  591288
  353318
GH5
  588194
  603482
  504941
  646948
  124112
  547689
  505871
  487845
  636215
  574836
  383726
  590801
  180218
GH6
  502198
  91366
  497928
GH7
  564500
  152579
GH10
  596732
  577825
  497891
GH11
  586180
  494921
  179014
GH12
  506195
GH13
  565419
  634193
  522242
  646646
GH13+CBM20
  264468
GH13+GH133
  626946
GH15
  514350
  637937
GH15+CBM20
  633037
GH16
  412690
  600930
  329005
  636786
  586437
  557424
  344725
  390966
  101758
  569823
  587192
  269215
  565765
  633700
GH16+AA9
  626718
GH17
  553677
  572379
  497792
  298321
  585929
  8159
  574111
GH18
  490347
  389202
  538096
  642699
  593457
  560803
  515944
  568037
GH20
  563745
  565001
GH27
  629085
GH28
  499157
  416161
  519707
GH30
  492632
  569480
  588084
GH31
  596867
  568331
  504169
  649294
  551119
  522573
  126495
  623491
GH32
  292610
GH35
  519504
GH36
  550364
  648913
GH37
  502405
  527262
GH38
  568050
GH43
  306158
  574587
  588249
  635249
  558281
  501084
  569141
  637213
  531994
GH43+CBM35
  208045
GH43+CBM42
  562412
GH43+CBM91
  568212
  565045
  564857
GH43+CBMnc
  623190
GH43+GH43
  573288
GH45
  600658
  69402
GH47
  503550
  423122
  422684
  626192
  624195
  574113
  569591
  565501
  566853
  500440
GH51
  515718
  629087
GH54+CBM42
  186028
GH55
  606754
  589890
  600599
GH62
  527999
GH63
  571752
  496762
GH64
  565258
GH65+CBMnc
  566520
GH72
  566985
  573789
  148720
  572928
GH72+CBM43
  584971
  156693
GH76
  526971
  511771
  34736
  558930
  481489
GH79
  509957
  44515
  615163
GH81
  590565
  599262
GH85
  578972
GH88
  569775
GH92
  579169
  36313
GH93
  358956
GH94
  564149
GH105
  331976
  574101
GH114
  569545
  496307
GH114+CBM1
  289030
GH115
  598677
  553559
GH125
  491407
  640768
  565319
GH128
  112626
  602513
  568682
  580592
  601217
GH131
  626600
  501214
GH132
  601081
GH135
  588259
  633474
  648735
GH146
  568133
GH152
  501447
GH154
  579569
GH172
  454653
  651973
GHnc
  500681
  568511
  633096
  649945
  485658
GT1
  572702
  567388
  568190
  602860
  564106
  504119
  568392
  206705
  638446
GT2
  624040
  614055
  221960
  420771
  225381
  571403
  626708
  303890
  623809
  579219
  633978
  484794
  304000
  572952
GT3
  289949
GT4
  294479
  487198
  624422
  635673
  624887
GT8
  568727
  563746
  575138
  471870
  567204
  592943
  575186
GT15
  638349
  557498
  650823
  585097
GT20
  601239
  567824
  362447
GT21
  572649
GT22
  588513
  626617
  637714
  554848
GT24
  511256
GT31
  539382
GT32
  33812
  513204
  564318
GT33
  567802
GT34
  640353
  614049
  390844
  491343
GT35
  633902
GT39
  572400
  411628
GT41
  585471
GT48
  486385
GT50
  564655
GT57
  599008
  587194
GT58
  572483
GT59
  230405
GT62
  148697
  650125
  497107
GT66
  595475
GT69
  586773
  641451
  550958
GT71
  578816
GT76
  525552
GT90
  496778
  567125
  530341
  565094
GTnc
  125460
  623629
  548305
  44023
  599368
  107269
  572045
  642038
  574592
  571816
  505542
  570989
  583573
  127977
  510557
  589971
PL1
  313215
PL1+CBM1
  497842
PL3
  132455
  567149
  518160
PL4
  624972
  605478
PL11
  563379
PL26
  497601
PL42
  569479
CE1
  624372
  606845
  578255
CE2
  568921
CE3
  486662
  629742
  631661
CE4
  588675
  568375
CE5
  512056
  637662
  520213
  596011
  484604
  561324
  565767
  179650
CE8
  631317
  586867
CE9
  566122
  567433
CE12
  650450
  569888
CE15
  62597
  638778
CE16
  629006
  422006
CEnc
  497987
  84642
AA1
  510012
  556746
  531918
  141400
  553128
  267828
  505119
AA2
  553269
  627521
  609662
  539873
AA3
  635312
  585661
  590142
  492020
  562251
  519047
  609196
  641981
  574352
  599967
  500749
  632434
AA4
  627283
AA5
  527802
AA6
  568005
AA7
  588793
  93674
AA8
  589118
  26756
AA8+AA12
  648488
  601484
AA8+AA3+CBM1
  630778
AA9
  358887
  155491
  496930
  505570
  574198
  635961
  128580
  496395
  608619
  490512
  568115
  599068
  524490
  499354
  564505
  616016
  635414
  543969
  497473
  499762
  576895
AA9+CBM1
  88127
  552564
  563739
  508264
  492644
  542095
AA11
  203230
  146224
  534488
  499108
  454923
AA12
  286197
AA13+CBM20
  578364
AA16
  150870
  574946
CBM1
  497975
  598102
CBM1+GH10
  634506
CBM18
  462244
CBM18+CBM18
  277609
CBM18+CBM18+CBM18
  475743
  490208
  617356
CBM18+CBM18+CBM18+AA5
  564588
CBM18+CBM18+CBM18+CBM18+CBM18+CBM18
  139849
CBM18+CBM18+GH18
  651764
  604160
CBM18+CE4+CBM18+CBM18
  508039
  158536
CBM18+CE4+CBM18+CBM18+CBM18
  557678
CBM18+CE4+CBM18+CBM18+CBM18+CBM18+CBM18
  579755
CBM18+GH16
  519554
CBM18+GH18
  577157
  305992
  499894
CBM21
  612040
CBM32+AA5
  645092
CBM48
  169691
CBM48+GH13
  589896
CBM50
  497582
  569474
  566086
CBM50+CBM18+GH18
  476626
CBM50+CBM50
  651807
CBM50+CBM50+CBM50
  588426
  563709
  598793
CBM50+CBM50+CBM50+CBM50
  564519
CBM50+GH18
  588425
CBM63
  635977
CBM87+CE18
  294439
CBMnc
  579960
  272161